Organism: Triticum turgidum
Source: MapMan bin assignment (PLAZA 5.0)

Genes assigned to this bin (2):
- TRITD5Bv1G015460
- TRITD4Av1G226020

MapMan bin: Polyamine metabolism > polyamine conjugation > polyamine N-acetyltransferase (NATA)
Identifier: 8.4.3
Parent bin: Polyamine metabolism > polyamine conjugation
